Phenylalanine metabolism - Comamonas testosteroni TK102
KEGG pathway ctes00360
Organism: Comamonas testosteroni TK102 (Prokaryotes > Bacteria > Betaproteobacteria > Comamonas)
The steps and any description are KEGG's general ones. This genome's genes are matched to them by orthology.
Only part of this genome's gene assignments is listed here.
Class: Metabolism > Amino acid metabolism

Reactions
- trans-Cinnamate => cis-3-(3-Carboxyethenyl)-3,5-cyclohexadiene-1,2-diol. trans-Cinnamate + Oxygen + NADH + H+ <=> cis-3-(3-Carboxyethenyl)-3,5-cyclohexadiene-1,2-diol + NAD+ (R06783, EC 1.14.12.19). Catalysed by 3-phenylpropionate/trans-cinnamate dioxygenase ferredoxin reductase component: O987_08220, O987_21880, O987_22365; 3-phenylpropionate/trans-cinnamate dioxygenase ferredoxin component: O987_17445.
- 2-Hydroxy-2,4-pentadienoate => 4-Hydroxy-2-oxopentanoate. 2-Hydroxy-2,4-pentadienoate + H2O <=> 4-Hydroxy-2-oxopentanoate (R02601, EC 4.2.1.80). Catalysed by 2-keto-4-pentenoate hydratase: O987_08272.
- 4-Hydroxy-2-oxopentanoate => Acetaldehyde. Acetaldehyde + Pyruvate <=> 4-Hydroxy-2-oxopentanoate (R00750, EC 4.1.3.39). Catalysed by 4-hydroxy 2-oxovalerate aldolase: O987_08265.
- Acetaldehyde <=> Acetyl-CoA. Acetaldehyde + CoA + NAD+ <=> Acetyl-CoA + NADH + H+ (R00228, EC 1.2.1.10). Catalysed by acetaldehyde dehydrogenase: O987_08270.
- 5-Carboxy-2-pentenoyl-CoA => (3S)-3-Hydroxyadipyl-CoA. 5-Carboxy-2-pentenoyl-CoA + H2O <=> (3S)-3-Hydroxyadipyl-CoA (R06942, EC 4.2.1.17). Catalysed by enoyl-CoA hydratase: O987_07620, O987_24330.
- Phenylpropanoate => cis-3-(Carboxy-ethyl)-3,5-cyclo-hexadiene-1,2-diol. Phenylpropanoate + Oxygen + NADH + H+ <=> cis-3-(Carboxy-ethyl)-3,5-cyclo-hexadiene-1,2-diol + NAD+ (R06782, EC 1.14.12.19). Catalysed by 3-phenylpropionate/trans-cinnamate dioxygenase ferredoxin reductase component: O987_08220, O987_21880, O987_22365; 3-phenylpropionate/trans-cinnamate dioxygenase ferredoxin component: O987_17445.
- Phenylpyruvate <=> L-Phenylalanine. L-Phenylalanine + 2-Oxoglutarate <=> Phenylpyruvate + L-Glutamate (R00694, EC 2.6.1.57, 2.6.1.9). Catalysed by histidinol-phosphate aminotransferase: O987_00835, O987_03885, O987_11530; aromatic-amino-acid transaminase: O987_16215.
- Phenylpyruvate => 2-Hydroxyphenylacetate. Phenylpyruvate + Oxygen <=> 2-Hydroxyphenylacetate + CO2 (R01372, EC 1.13.11.27). Catalysed by 4-hydroxyphenylpyruvate dioxygenase: O987_25280.
- 2-Phenylacetamide => Phenylacetic acid. 2-Phenylacetamide + H2O <=> Phenylacetic acid + Ammonia (R02540, EC 3.5.1.4). Catalysed by amidase: O987_03210, O987_07330.
- L-Phenylalanine => 2-Phenylacetamide. L-Phenylalanine + Oxygen <=> 2-Phenylacetamide + CO2 (R00698, EC 1.11.1.21). Catalysed by catalase-peroxidase: O987_13365.
- Phenethylamine <=> Phenylacetaldehyde. Phenethylamine + Oxygen + H2O <=> Phenylacetaldehyde + Ammonia + Hydrogen peroxide (R02613, EC 1.4.3.4). Catalysed by monoamine oxidase: O987_25850.
- L-Phenylalanine => L-Tyrosine. Tetrahydrobiopterin + L-Phenylalanine + Oxygen <=> Dihydrobiopterin + L-Tyrosine + H2O (R01795, EC 1.14.16.1). Catalysed by phenylalanine-4-hydroxylase: O987_25290.
